EMBL GEMs Chroococcidiopsis thermalis PCC 7203: Methylglyoxal Metabolism
Organism: Chroococcidiopsis thermalis PCC 7203
4 reactions and 9 genes.
The model file names no subsystems; reactions are grouped by the subsystem or pathway that their identifiers have in BiGG, VMH, KEGG or MetaCyc, so a group may be only a fragment of its pathway.

1. Methylglyoxal synthase, EC 4.2.3.3
   Dihydroxyacetone phosphate -> Methylglyoxal + Phosphate  (cytosol)
   Genes: WP_015154372.1 (can also be spontaneous)

2. Aldose reductase (methylglyoxal), EC 1.1.1.-
   H+ + Methylglyoxal + NADPH -> Acetol + NADP+  (cytosol)
   Genes: WP_015152616.1 or WP_015153380.1 or WP_015155030.1

3. Lactoylglutathione lyase, EC 4.4.1.5
   Reduced glutathione + Methylglyoxal -> (R)-S-Lactoylglutathione  (cytosol)
   Genes: WP_015154803.1 or WP_015155606.1 or WP_015156947.1

4. Hydroxyacylglutathione hydrolase, EC 3.1.2.6
   H2O + (R)-S-Lactoylglutathione -> Reduced glutathione + H+ + D-Lactate  (cytosol)
   Genes: WP_015156954.1 or WP_015162986.1